Pathway: Lipoic acid metabolism - Haliotis rubra (blacklip abalone)
KEGG pathway hrj00785
Organism: Haliotis rubra (blacklip abalone) (Eukaryotes > Animals > other Protostomes > Mollusks)
Projected from a reference pathway through KEGG orthologs, so not all of it need apply to this organism.
Class: Metabolism > Metabolism of cofactors and vitamins

Pyruvate oxidation, pyruvate => acetyl-CoA (module M00307, complete in this genome):
1. Pyruvate + Thiamin diphosphate => 2-(alpha-Hydroxyethyl)thiamine diphosphate. Pyruvate + Thiamin diphosphate <=> 2-(alpha-Hydroxyethyl)thiamine diphosphate + CO2 (R00014, EC 1.2.4.1). Catalysed by pyruvate dehydrogenase E1 component subunit alpha: 124282575; pyruvate dehydrogenase E1 component subunit beta: 124276575.
2. 2-(alpha-Hydroxyethyl)thiamine diphosphate + Enzyme N6-(lipoyl)lysine <=> [Dihydrolipoyllysine-residue acetyltransferase] S-acetyldihydrolipoyllysine + Thiamin diphosphate (R03270, EC 1.2.4.1). Catalysed by pyruvate dehydrogenase E1 component subunit alpha: 124282575; pyruvate dehydrogenase E1 component subunit beta: 124276575.
3. [Dihydrolipoyllysine-residue acetyltransferase] S-acetyldihydrolipoyllysine => Acetyl-CoA + Enzyme N6-(dihydrolipoyl)lysine. Acetyl-CoA + Enzyme N6-(dihydrolipoyl)lysine <=> CoA + [Dihydrolipoyllysine-residue acetyltransferase] S-acetyldihydrolipoyllysine (R02569, EC 2.3.1.12). Catalysed by pyruvate dehydrogenase E2 component (dihydrolipoyllysine-residue acetyltransferase): 124281228.
Alternative to steps 1-3: Pyruvate => Acetyl-CoA. Pyruvate + CoA + NAD+ <=> Acetyl-CoA + CO2 + NADH + H+ (R00209, EC 1.2.1.104). Catalysed by pyruvate dehydrogenase E1 component subunit alpha: 124282575; pyruvate dehydrogenase E1 component subunit beta: 124276575; dihydrolipoyl dehydrogenase: 124254673; pyruvate dehydrogenase E2 component (dihydrolipoyllysine-residue acetyltransferase): 124281228.
4. Enzyme N6-(dihydrolipoyl)lysine <=> Enzyme N6-(lipoyl)lysine. Enzyme N6-(dihydrolipoyl)lysine + NAD+ <=> Enzyme N6-(lipoyl)lysine + NADH + H+ (R07618, EC 1.8.1.4). Catalysed by dihydrolipoyl dehydrogenase: 124254673.

Glycine cleavage system (module M00621, complete in this genome):
1. Glycine + Lipoylprotein <=> [Protein]-S8-aminomethyldihydrolipoyllysine + CO2 (R03425, EC 1.4.4.2). Catalysed by glycine cleavage system P protein (glycine dehydrogenase): 124260092.
2. [Protein]-S8-aminomethyldihydrolipoyllysine + Tetrahydrofolate <=> Dihydrolipoylprotein + 5,10-Methylenetetrahydrofolate + Ammonia (R04125, EC 2.1.2.10). Catalysed by glycine cleavage system T protein (aminomethyltransferase): 124274708.
3. Dihydrolipoylprotein <=> Lipoylprotein. Dihydrolipoylprotein + NAD+ <=> Lipoylprotein + NADH + H+ (R03815, EC 1.8.1.4). Catalysed by dihydrolipoyl dehydrogenase: 124254673.
4. From the substrate of step 2: Glycine + Tetrahydrofolate => Ammonia + 5,10-Methylenetetrahydrofolate. Glycine + Tetrahydrofolate + NAD+ <=> 5,10-Methylenetetrahydrofolate + Ammonia + CO2 + NADH + H+ (R01221, EC 1.4.1.27). Catalysed by glycine cleavage system P protein (glycine dehydrogenase): 124260092; dihydrolipoyl dehydrogenase: 124254673; glycine cleavage system T protein (aminomethyltransferase): 124274708; glycine cleavage system H protein: 124254232.

Lipoic acid biosynthesis, animals and bacteria, octanoyl-ACP => dihydrolipoyl-H => dihydrolipoyl-E2 (module M00883, complete in this genome):
1. Octanoyl-[acp] => [Glycine cleavage system H]-N6-octanoyl-L-lysine. Octanoyl-[acp] + Glycine cleavage system H <=> [Glycine cleavage system H]-N6-octanoyl-L-lysine + Acyl-carrier protein (R12428, EC 2.3.1.181). Catalysed by lipoyl(octanoyl) transferase 2: 124277293.
2. [Glycine cleavage system H]-N6-octanoyl-L-lysine => Dihydrolipoylprotein. [Glycine cleavage system H]-N6-octanoyl-L-lysine + [Fe-S] cluster scaffold protein carrying a [4Fe-4S]2+ cluster + 2 S-Adenosyl-L-methionine + 2 Reduced [2Fe-2S] ferredoxin + 8 H+ <=> Dihydrolipoylprotein + [Fe-S] cluster scaffold protein + 2 Hydrogen sulfide + 4 Fe2+ + 2 L-Methionine + 2 5'-Deoxyadenosine + 2 Oxidized [2Fe-2S] ferredoxin (R12424, EC 2.8.1.8). Catalysed by lipoyl synthase: 124262292.
3. Dihydrolipoylprotein => Enzyme N6-(dihydrolipoyl)lysine. Dihydrolipoylprotein + Lipoyl-carrier protein E2 <=> Glycine cleavage system H + Enzyme N6-(dihydrolipoyl)lysine (R12432, EC 2.3.1.204). Catalysed by lipoyltransferase 1: 124291342.

Lipoic acid biosynthesis, plants and bacteria, octanoyl-ACP => dihydrolipoyl-E2/H (module M00881, partly present):
1. Octanoyl-[acp] => [Lipoyl-carrier protein E2]-N6-octanoyl-L-lysine. Octanoyl-[acp] + Lipoyl-carrier protein E2 <=> [Lipoyl-carrier protein E2]-N6-octanoyl-L-lysine + Acyl-carrier protein (R12427, EC 2.3.1.181). Catalysed by lipoyltransferase 1: 124291342.
2. [Lipoyl-carrier protein E2]-N6-octanoyl-L-lysine => Enzyme N6-(dihydrolipoyl)lysine. [Lipoyl-carrier protein E2]-N6-octanoyl-L-lysine + [Fe-S] cluster scaffold protein carrying a [4Fe-4S]2+ cluster + 2 S-Adenosyl-L-methionine + 2 Reduced [2Fe-2S] ferredoxin + 8 H+ <=> Enzyme N6-(dihydrolipoyl)lysine + [Fe-S] cluster scaffold protein + 2 Hydrogen sulfide + 4 Fe2+ + 2 L-Methionine + 2 5'-Deoxyadenosine + 2 Oxidized [2Fe-2S] ferredoxin (R12423, EC 2.8.1.8). Catalysed by lipoyl synthase: 124262292.
3. From the substrate of step 1: Octanoyl-[acp] => [Glycine cleavage system H]-N6-octanoyl-L-lysine. Reaction R12428 (124277293), as in step 1 of module M00883.
4. [Glycine cleavage system H]-N6-octanoyl-L-lysine => Dihydrolipoylprotein. Reaction R12424 (124262292), as in step 2 of module M00883.

Further reactions:
Links Enzyme N6-(dihydrolipoyl)lysine + 2-Methylpropanoyl-CoA and [Dihydrolipoyllysine-residue (2-methylpropanoyl)transferase] S-(2-methylpropanoyl)dihydrolipoyllysine. 2-Methylpropanoyl-CoA + Enzyme N6-(dihydrolipoyl)lysine <=> CoA + [Dihydrolipoyllysine-residue (2-methylpropanoyl)transferase] S-(2-methylpropanoyl)dihydrolipoyllysine (R02662, EC 2.3.1.168). Catalysed by 2-oxoisovalerate dehydrogenase E2 component (dihydrolipoyl transacylase): 124258185.
Links Enzyme N6-(dihydrolipoyl)lysine + (S)-2-Methylbutanoyl-CoA and [Dihydrolipoyllysine-residue (2-methylpropanoyl)transferase] S-(2-methylbutanoyl)dihydrolipoyllysine. (S)-2-Methylbutanoyl-CoA + Enzyme N6-(dihydrolipoyl)lysine <=> CoA + [Dihydrolipoyllysine-residue (2-methylpropanoyl)transferase] S-(2-methylbutanoyl)dihydrolipoyllysine (R03174, EC 2.3.1.168). Catalysed by 2-oxoisovalerate dehydrogenase E2 component (dihydrolipoyl transacylase): 124258185.
Links Enzyme N6-(dihydrolipoyl)lysine + 3-Methylbutanoyl-CoA and [Dihydrolipoyllysine-residue (2-methylpropanoyl)transferase] S-(3-methylbutanoyl)dihydrolipoyllysine. 3-Methylbutanoyl-CoA + Enzyme N6-(dihydrolipoyl)lysine <=> CoA + [Dihydrolipoyllysine-residue (2-methylpropanoyl)transferase] S-(3-methylbutanoyl)dihydrolipoyllysine (R04097, EC 2.3.1.168). Catalysed by 2-oxoisovalerate dehydrogenase E2 component (dihydrolipoyl transacylase): 124258185.
2-Oxoglutarate + Thiamin diphosphate => 3-Carboxy-1-hydroxypropyl-ThPP. 2-Oxoglutarate + Thiamin diphosphate <=> 3-Carboxy-1-hydroxypropyl-ThPP + CO2 (R00621, EC 1.2.4.2). Catalysed by 2-oxoglutarate dehydrogenase E1 component: 124276732.
3-Carboxy-1-hydroxypropyl-ThPP + Enzyme N6-(lipoyl)lysine <=> [Dihydrolipoyllysine-residue succinyltransferase] S-succinyldihydrolipoyllysine + Thiamin diphosphate (R03316, EC 1.2.4.2). Catalysed by 2-oxoglutarate dehydrogenase E1 component: 124276732.
Links Thiamin diphosphate + 3-Methyl-2-oxobutanoic acid and 2-Methyl-1-hydroxypropyl-ThPP. 3-Methyl-2-oxobutanoic acid + Thiamin diphosphate <=> 2-Methyl-1-hydroxypropyl-ThPP + CO2 (R07599, EC 1.2.4.4). Catalysed by 2-oxoisovalerate dehydrogenase E1 component subunit alpha: 124264451; 2-oxoisovalerate dehydrogenase E1 component subunit beta: 124259341.
Links 2-Methyl-1-hydroxypropyl-ThPP + Enzyme N6-(lipoyl)lysine and Thiamin diphosphate + [Dihydrolipoyllysine-residue (2-methylpropanoyl)transferase] S-(2-methylpropanoyl)dihydrolipoyllysine. 2-Methyl-1-hydroxypropyl-ThPP + Enzyme N6-(lipoyl)lysine <=> [Dihydrolipoyllysine-residue (2-methylpropanoyl)transferase] S-(2-methylpropanoyl)dihydrolipoyllysine + Thiamin diphosphate (R07600, EC 1.2.4.4). Catalysed by 2-oxoisovalerate dehydrogenase E1 component subunit alpha: 124264451; 2-oxoisovalerate dehydrogenase E1 component subunit beta: 124259341.
Links Thiamin diphosphate + 4-Methyl-2-oxopentanoate and 3-Methyl-1-hydroxybutyl-ThPP. 4-Methyl-2-oxopentanoate + Thiamin diphosphate <=> 3-Methyl-1-hydroxybutyl-ThPP + CO2 (R07601, EC 1.2.4.4). Catalysed by 2-oxoisovalerate dehydrogenase E1 component subunit alpha: 124264451; 2-oxoisovalerate dehydrogenase E1 component subunit beta: 124259341.
Links 3-Methyl-1-hydroxybutyl-ThPP + Enzyme N6-(lipoyl)lysine and Thiamin diphosphate + [Dihydrolipoyllysine-residue (2-methylpropanoyl)transferase] S-(3-methylbutanoyl)dihydrolipoyllysine. 3-Methyl-1-hydroxybutyl-ThPP + Enzyme N6-(lipoyl)lysine <=> [Dihydrolipoyllysine-residue (2-methylpropanoyl)transferase] S-(3-methylbutanoyl)dihydrolipoyllysine + Thiamin diphosphate (R07602, EC 1.2.4.4). Catalysed by 2-oxoisovalerate dehydrogenase E1 component subunit alpha: 124264451; 2-oxoisovalerate dehydrogenase E1 component subunit beta: 124259341.
Links Thiamin diphosphate + (S)-3-Methyl-2-oxopentanoic acid and 2-Methyl-1-hydroxybutyl-ThPP. (S)-3-Methyl-2-oxopentanoic acid + Thiamin diphosphate <=> 2-Methyl-1-hydroxybutyl-ThPP + CO2 (R07603, EC 1.2.4.4). Catalysed by 2-oxoisovalerate dehydrogenase E1 component subunit alpha: 124264451; 2-oxoisovalerate dehydrogenase E1 component subunit beta: 124259341.
Links 2-Methyl-1-hydroxybutyl-ThPP + Enzyme N6-(lipoyl)lysine and Thiamin diphosphate + [Dihydrolipoyllysine-residue (2-methylpropanoyl)transferase] S-(2-methylbutanoyl)dihydrolipoyllysine. 2-Methyl-1-hydroxybutyl-ThPP + Enzyme N6-(lipoyl)lysine <=> [Dihydrolipoyllysine-residue (2-methylpropanoyl)transferase] S-(2-methylbutanoyl)dihydrolipoyllysine + Thiamin diphosphate (R07604, EC 1.2.4.4). Catalysed by 2-oxoisovalerate dehydrogenase E1 component subunit alpha: 124264451; 2-oxoisovalerate dehydrogenase E1 component subunit beta: 124259341.
Thiamin diphosphate + 2-Oxoadipate => 4-Carboxy-1-hydroxybutyryl-ThPP. 2-Oxoadipate + Thiamin diphosphate <=> 4-Carboxy-1-hydroxybutyryl-ThPP + CO2 (R13166, EC 1.2.4.-). Catalysed by 2-oxoadipate dehydrogenase E1 component: 124287400.
4-Carboxy-1-hydroxybutyryl-ThPP + Enzyme N6-(lipoyl)lysine <=> [Dihydrolipoyllysine-residue succinyltransferase] S-glutaryldihydrolipoyllysine + Thiamin diphosphate (R13167, EC 1.2.4.-). Catalysed by 2-oxoadipate dehydrogenase E1 component: 124287400.
[Dihydrolipoyllysine-residue succinyltransferase] S-glutaryldihydrolipoyllysine => Enzyme N6-(dihydrolipoyl)lysine + Glutaryl-CoA. Glutaryl-CoA + Enzyme N6-(dihydrolipoyl)lysine <=> CoA + [Dihydrolipoyllysine-residue succinyltransferase] S-glutaryldihydrolipoyllysine (R02571, EC 2.3.1.61). Catalysed by 2-oxoglutarate dehydrogenase E2 component (dihydrolipoamide succinyltransferase): 124279416.
[Dihydrolipoyllysine-residue succinyltransferase] S-succinyldihydrolipoyllysine => Succinyl-CoA + Enzyme N6-(dihydrolipoyl)lysine. Succinyl-CoA + Enzyme N6-(dihydrolipoyl)lysine <=> CoA + [Dihydrolipoyllysine-residue succinyltransferase] S-succinyldihydrolipoyllysine (R02570, EC 2.3.1.61). Catalysed by 2-oxoglutarate dehydrogenase E2 component (dihydrolipoamide succinyltransferase): 124279416.
Lipoyl-AMP => Enzyme N6-(lipoyl)lysine. Lipoyl-AMP + Lipoyl-carrier protein E2 <=> Enzyme N6-(lipoyl)lysine + AMP (R12450). Catalysed by lipoyltransferase 1: 124291342.

Modules complete in this genome:
Glycine cleavage system (M00621)
Pyruvate oxidation, pyruvate => acetyl-CoA (M00307)
Lipoic acid biosynthesis, eukaryotes, octanoyl-ACP => dihydrolipoyl-H (M00882)
Lipoic acid biosynthesis, animals and bacteria, octanoyl-ACP => dihydrolipoyl-H => dihydrolipoyl-E2 (M00883)
